Pathway: Fatty acid biosynthesis - Siniperca chuatsi (mandarin fish)
KEGG pathway schu00061
Organism: Siniperca chuatsi (mandarin fish) (Eukaryotes > Animals > Fishes > other Teleostei)
Derived from the reference map by orthology, which does not show that the pathway is active here.
Class: Metabolism > Lipid metabolism

## Fatty acid biosynthesis, elongation (module M00083, complete in this genome)
(1) Acetyl-[acyl-carrier protein] + Malonyl-[acyl-carrier protein] => Acetoacetyl-[acp]. Acetyl-[acyl-carrier protein] + Malonyl-[acyl-carrier protein] <=> Acetoacetyl-[acp] + CO2 + Acyl-carrier protein (R04355, EC 2.3.1.179, 2.3.1.85). Catalysed by fatty acid synthase, animal type: fasn (122867158); 3-oxoacyl-[acyl-carrier-protein] synthase II: oxsm (122864111).
(2) Acetoacetyl-[acp] <=> (3R)-3-Hydroxybutanoyl-[acyl-carrier protein]. (3R)-3-Hydroxybutanoyl-[acyl-carrier protein] + NADP+ <=> Acetoacetyl-[acp] + NADPH + H+ (R04533, EC 2.3.1.85, 1.1.1.-). Catalysed by fatty acid synthase, animal type: fasn; carbonyl reductase 4 / 3-oxoacyl-[acyl-carrier protein] reductase beta subunit: cbr4 (122877768).
(3) (3R)-3-Hydroxybutanoyl-[acyl-carrier protein] <=> But-2-enoyl-[acyl-carrier protein]. (3R)-3-Hydroxybutanoyl-[acyl-carrier protein] <=> But-2-enoyl-[acyl-carrier protein] + H2O (R04428, EC 2.3.1.85, 4.2.1.-). Catalysed by fatty acid synthase, animal type: fasn; 3-hydroxyacyl-thioester dehydratase, animal type: 122887442.
(4) But-2-enoyl-[acyl-carrier protein] <=> Butyryl-[acp]. Butyryl-[acp] + NADP+ <=> But-2-enoyl-[acyl-carrier protein] + NADPH + H+ (R04430, EC 2.3.1.85, 1.3.1.-). Catalysed by fatty acid synthase, animal type: fasn; mitochondrial enoyl-[acyl-carrier protein] reductase / trans-2-enoyl-CoA reductase: mecr (122881044).
(5) Butyryl-[acp] + Malonyl-[acyl-carrier protein] => 3-Oxohexanoyl-[acp]. Butyryl-[acp] + Malonyl-[acyl-carrier protein] <=> 3-Oxohexanoyl-[acp] + CO2 + Acyl-carrier protein (R04952, EC 2.3.1.179, 2.3.1.85). Catalysed by fatty acid synthase, animal type: fasn; 3-oxoacyl-[acyl-carrier-protein] synthase II: oxsm.
(6) 3-Oxohexanoyl-[acp] <=> (3R)-3-Hydroxyhexanoyl-[acyl-carrier protein]. (3R)-3-Hydroxyhexanoyl-[acyl-carrier protein] + NADP+ <=> 3-Oxohexanoyl-[acp] + NADPH + H+ (R04953, EC 2.3.1.85, 1.1.1.-). Catalysed by fatty acid synthase, animal type: fasn; carbonyl reductase 4 / 3-oxoacyl-[acyl-carrier protein] reductase beta subunit: cbr4.
(7) (3R)-3-Hydroxyhexanoyl-[acyl-carrier protein] <=> trans-Hex-2-enoyl-[acp]. (3R)-3-Hydroxyhexanoyl-[acyl-carrier protein] <=> trans-Hex-2-enoyl-[acp] + H2O (R04954, EC 2.3.1.85, 4.2.1.-). Catalysed by fatty acid synthase, animal type: fasn; 3-hydroxyacyl-thioester dehydratase, animal type: 122887442.
(8) trans-Hex-2-enoyl-[acp] <=> Hexanoyl-[acp]. Hexanoyl-[acp] + NADP+ <=> trans-Hex-2-enoyl-[acp] + NADPH + H+ (R04956, EC 2.3.1.85, 1.3.1.-). Catalysed by fatty acid synthase, animal type: fasn; mitochondrial enoyl-[acyl-carrier protein] reductase / trans-2-enoyl-CoA reductase: mecr.
(9) Hexanoyl-[acp] + Malonyl-[acyl-carrier protein] => 3-Oxooctanoyl-[acp]. Hexanoyl-[acp] + Malonyl-[acyl-carrier protein] <=> 3-Oxooctanoyl-[acp] + CO2 + Acyl-carrier protein (R04957, EC 2.3.1.179, 2.3.1.85). Catalysed by fatty acid synthase, animal type: fasn; 3-oxoacyl-[acyl-carrier-protein] synthase II: oxsm.
(10) 3-Oxooctanoyl-[acp] <=> (3R)-3-Hydroxyoctanoyl-[acyl-carrier protein]. (3R)-3-Hydroxyoctanoyl-[acyl-carrier protein] + NADP+ <=> 3-Oxooctanoyl-[acp] + NADPH + H+ (R04536, EC 2.3.1.85, 1.1.1.-). Catalysed by fatty acid synthase, animal type: fasn; carbonyl reductase 4 / 3-oxoacyl-[acyl-carrier protein] reductase beta subunit: cbr4.
(11) (3R)-3-Hydroxyoctanoyl-[acyl-carrier protein] <=> trans-Oct-2-enoyl-[acp]. (3R)-3-Hydroxyoctanoyl-[acyl-carrier protein] <=> trans-Oct-2-enoyl-[acp] + H2O (R04537, EC 2.3.1.85, 4.2.1.-). Catalysed by fatty acid synthase, animal type: fasn; 3-hydroxyacyl-thioester dehydratase, animal type: 122887442.
(12) trans-Oct-2-enoyl-[acp] <=> Octanoyl-[acp]. Octanoyl-[acp] + NADP+ <=> trans-Oct-2-enoyl-[acp] + NADPH + H+ (R04959, EC 2.3.1.85, 1.3.1.-). Catalysed by fatty acid synthase, animal type: fasn; mitochondrial enoyl-[acyl-carrier protein] reductase / trans-2-enoyl-CoA reductase: mecr.
(13) Octanoyl-[acp] + Malonyl-[acyl-carrier protein] => 3-Oxodecanoyl-[acp]. Octanoyl-[acp] + Malonyl-[acyl-carrier protein] <=> 3-Oxodecanoyl-[acp] + CO2 + Acyl-carrier protein (R04960, EC 2.3.1.179, 2.3.1.85). Catalysed by fatty acid synthase, animal type: fasn; 3-oxoacyl-[acyl-carrier-protein] synthase II: oxsm.
(14) 3-Oxodecanoyl-[acp] <=> (3R)-3-Hydroxydecanoyl-[acyl-carrier protein]. (3R)-3-Hydroxydecanoyl-[acyl-carrier protein] + NADP+ <=> 3-Oxodecanoyl-[acp] + NADPH (R04534, EC 2.3.1.85, 1.1.1.-). Catalysed by fatty acid synthase, animal type: fasn; carbonyl reductase 4 / 3-oxoacyl-[acyl-carrier protein] reductase beta subunit: cbr4.
(15) (3R)-3-Hydroxydecanoyl-[acyl-carrier protein] <=> trans-Dec-2-enoyl-[acp]. (3R)-3-Hydroxydecanoyl-[acyl-carrier protein] <=> trans-Dec-2-enoyl-[acp] + H2O (R04535, EC 2.3.1.85, 4.2.1.-). Catalysed by fatty acid synthase, animal type: fasn; 3-hydroxyacyl-thioester dehydratase, animal type: 122887442.
(16) trans-Dec-2-enoyl-[acp] <=> Decanoyl-[acp]. Decanoyl-[acp] + NADP+ <=> trans-Dec-2-enoyl-[acp] + NADPH + H+ (R04962, EC 2.3.1.85, 1.3.1.-). Catalysed by fatty acid synthase, animal type: fasn; mitochondrial enoyl-[acyl-carrier protein] reductase / trans-2-enoyl-CoA reductase: mecr.
(17) Decanoyl-[acp] + Malonyl-[acyl-carrier protein] => 3-Oxododecanoyl-[acp]. Decanoyl-[acp] + Malonyl-[acyl-carrier protein] <=> 3-Oxododecanoyl-[acp] + CO2 + Acyl-carrier protein (R04963, EC 2.3.1.179, 2.3.1.85). Catalysed by fatty acid synthase, animal type: fasn; 3-oxoacyl-[acyl-carrier-protein] synthase II: oxsm.
(18) 3-Oxododecanoyl-[acp] <=> (3R)-3-Hydroxydodecanoyl-[acyl-carrier protein]. (3R)-3-Hydroxydodecanoyl-[acyl-carrier protein] + NADP+ <=> 3-Oxododecanoyl-[acp] + NADPH + H+ (R04964, EC 2.3.1.85, 1.1.1.-). Catalysed by fatty acid synthase, animal type: fasn; carbonyl reductase 4 / 3-oxoacyl-[acyl-carrier protein] reductase beta subunit: cbr4.
(19) (3R)-3-Hydroxydodecanoyl-[acyl-carrier protein] <=> trans-Dodec-2-enoyl-[acp]. (3R)-3-Hydroxydodecanoyl-[acyl-carrier protein] <=> trans-Dodec-2-enoyl-[acp] + H2O (R04965, EC 2.3.1.85, 4.2.1.-). Catalysed by fatty acid synthase, animal type: fasn; 3-hydroxyacyl-thioester dehydratase, animal type: 122887442.
(20) trans-Dodec-2-enoyl-[acp] <=> Dodecanoyl-[acyl-carrier protein]. Dodecanoyl-[acyl-carrier protein] + NADP+ <=> trans-Dodec-2-enoyl-[acp] + NADPH + H+ (R04725, EC 2.3.1.85, 1.3.1.-). Catalysed by fatty acid synthase, animal type: fasn; mitochondrial enoyl-[acyl-carrier protein] reductase / trans-2-enoyl-CoA reductase: mecr.
(21) Dodecanoyl-[acyl-carrier protein] + Malonyl-[acyl-carrier protein] => 3-Oxotetradecanoyl-[acp]. Dodecanoyl-[acyl-carrier protein] + Malonyl-[acyl-carrier protein] <=> 3-Oxotetradecanoyl-[acp] + CO2 + Acyl-carrier protein (R04726, EC 2.3.1.179, 2.3.1.85). Catalysed by fatty acid synthase, animal type: fasn; 3-oxoacyl-[acyl-carrier-protein] synthase II: oxsm.
(22) 3-Oxotetradecanoyl-[acp] <=> (3R)-3-Hydroxytetradecanoyl-[acyl-carrier protein]. (3R)-3-Hydroxytetradecanoyl-[acyl-carrier protein] + NADP+ <=> 3-Oxotetradecanoyl-[acp] + NADPH + H+ (R04566, EC 2.3.1.85, 1.1.1.-). Catalysed by fatty acid synthase, animal type: fasn; carbonyl reductase 4 / 3-oxoacyl-[acyl-carrier protein] reductase beta subunit: cbr4.
(23) (3R)-3-Hydroxytetradecanoyl-[acyl-carrier protein] <=> trans-Tetradec-2-enoyl-[acp]. (3R)-3-Hydroxytetradecanoyl-[acyl-carrier protein] <=> trans-Tetradec-2-enoyl-[acp] + H2O (R04568, EC 2.3.1.85, 4.2.1.-). Catalysed by fatty acid synthase, animal type: fasn; 3-hydroxyacyl-thioester dehydratase, animal type: 122887442.
(24) trans-Tetradec-2-enoyl-[acp] <=> Tetradecanoyl-[acp]. Tetradecanoyl-[acp] + NADP+ <=> trans-Tetradec-2-enoyl-[acp] + NADPH + H+ (R04967, EC 2.3.1.85, 1.3.1.-). Catalysed by fatty acid synthase, animal type: fasn; mitochondrial enoyl-[acyl-carrier protein] reductase / trans-2-enoyl-CoA reductase: mecr.
(25) Tetradecanoyl-[acp] + Malonyl-[acyl-carrier protein] => 3-Oxohexadecanoyl-[acp]. Tetradecanoyl-[acp] + Malonyl-[acyl-carrier protein] <=> 3-Oxohexadecanoyl-[acp] + CO2 + Acyl-carrier protein (R04968, EC 2.3.1.179, 2.3.1.85). Catalysed by fatty acid synthase, animal type: fasn; 3-oxoacyl-[acyl-carrier-protein] synthase II: oxsm.
(26) 3-Oxohexadecanoyl-[acp] <=> (3R)-3-Hydroxypalmitoyl-[acyl-carrier protein]. (3R)-3-Hydroxypalmitoyl-[acyl-carrier protein] + NADP+ <=> 3-Oxohexadecanoyl-[acp] + NADPH + H+ (R04543, EC 2.3.1.85, 1.1.1.-). Catalysed by fatty acid synthase, animal type: fasn; carbonyl reductase 4 / 3-oxoacyl-[acyl-carrier protein] reductase beta subunit: cbr4.
(27) (3R)-3-Hydroxypalmitoyl-[acyl-carrier protein] <=> trans-Hexadec-2-enoyl-[acp]. (3R)-3-Hydroxypalmitoyl-[acyl-carrier protein] <=> trans-Hexadec-2-enoyl-[acp] + H2O (R04544, EC 2.3.1.85, 4.2.1.-). Catalysed by fatty acid synthase, animal type: fasn; 3-hydroxyacyl-thioester dehydratase, animal type: 122887442.
(28) trans-Hexadec-2-enoyl-[acp] <=> Hexadecanoyl-[acp]. Hexadecanoyl-[acp] + NADP+ <=> trans-Hexadec-2-enoyl-[acp] + NADPH + H+ (R04970, EC 2.3.1.85, 1.3.1.-). Catalysed by fatty acid synthase, animal type: fasn; mitochondrial enoyl-[acyl-carrier protein] reductase / trans-2-enoyl-CoA reductase: mecr.

## Fatty acid biosynthesis, initiation (module M00082, complete in this genome)
(1) Acetyl-CoA <=> Malonyl-CoA. ATP + Acetyl-CoA + HCO3- <=> ADP + Orthophosphate + Malonyl-CoA (R00742, EC 6.4.1.2). Catalysed by acetyl-CoA carboxylase / biotin carboxylase 2: acacb (122876475); acetyl-CoA carboxylase / biotin carboxylase 1: acaca (122888060).
(2) Malonyl-CoA => Malonyl-[acyl-carrier protein]. Malonyl-CoA + Acyl-carrier protein <=> CoA + Malonyl-[acyl-carrier protein] (R01626, EC 2.3.1.39, 2.3.1.85). Catalysed by [acyl-carrier-protein] S-malonyltransferase: mcat (122871468); fatty acid synthase, animal type: fasn.
(3) From the substrate of step 1: Acetyl-CoA => Acetyl-[acyl-carrier protein]. Acetyl-CoA + Acyl-carrier protein <=> CoA + Acetyl-[acyl-carrier protein] (R01624, EC 2.3.1.85). Catalysed by fatty acid synthase, animal type: fasn.
(4) Acetyl-[acyl-carrier protein] + Malonyl-[acyl-carrier protein] => Acetoacetyl-[acp]. Reaction R04355 (fasn, oxsm), as in step 1 of module M00083.

## Further reactions
* Hexadecanoic acid => Palmitoyl-CoA. ATP + Hexadecanoic acid + CoA <=> AMP + Palmitoyl-CoA + Diphosphate (R01280, EC 6.2.1.3). Catalysed by long-chain-fatty-acid---CoA ligase: acsl5 (122867651), acsl1a (122872971), acsl2 (122876961), acsl3a (122879161), acsl4a (122880698), 122880792, 122886804, acsl6 (122887996); long-chain-fatty-acid---CoA ligase: acsbg1 (122874324), 122875834, acsbg2 (122877773).
* Acyl-[acyl-carrier protein] + Malonyl-[acyl-carrier protein] => 3-Oxoacyl-[acyl-carrier protein]. Acyl-[acyl-carrier protein] + Malonyl-[acyl-carrier protein] <=> 3-Oxoacyl-[acyl-carrier protein] + CO2 + Acyl-carrier protein (R02768, EC 2.3.1.179). Catalysed by 3-oxoacyl-[acyl-carrier-protein] synthase II: oxsm.
* 3-Oxoacyl-[acyl-carrier protein] <=> (3R)-3-Hydroxyacyl-[acyl-carrier protein]. (3R)-3-Hydroxyacyl-[acyl-carrier protein] + NADP+ <=> 3-Oxoacyl-[acyl-carrier protein] + NADPH + H+ (R02767, EC 1.1.1.-). Catalysed by carbonyl reductase 4 / 3-oxoacyl-[acyl-carrier protein] reductase beta subunit: cbr4.
* (3R)-3-Hydroxyacyl-[acyl-carrier protein] <=> trans-2,3-Dehydroacyl-[acyl-carrier protein]. (3R)-3-Hydroxyacyl-[acyl-carrier protein] <=> trans-2,3-Dehydroacyl-[acyl-carrier protein] + H2O (R10208, EC 4.2.1.-). Catalysed by 3-hydroxyacyl-thioester dehydratase, animal type: 122887442.
* trans-2,3-Dehydroacyl-[acyl-carrier protein] <=> Acyl-[acyl-carrier protein]. Acyl-[acyl-carrier protein] + NADP+ <=> trans-2,3-Dehydroacyl-[acyl-carrier protein] + NADPH + H+ (R01404, EC 1.3.1.-). Catalysed by fatty acid synthase, animal type: fasn; mitochondrial enoyl-[acyl-carrier protein] reductase / trans-2-enoyl-CoA reductase: mecr.
* Hexadecanoyl-[acp] + Malonyl-[acyl-carrier protein] => 3-Oxostearoyl-[acp]. Hexadecanoyl-[acp] + Malonyl-[acyl-carrier protein] <=> 3-Oxostearoyl-[acp] + Acyl-carrier protein + CO2 (R07762, EC 2.3.1.179). Catalysed by 3-oxoacyl-[acyl-carrier-protein] synthase II: oxsm.
* Octanoyl-[acp] => Octanoic acid. Octanoyl-[acp] + H2O <=> Acyl-carrier protein + Octanoic acid (R08157, EC 3.1.2.21). Catalysed by medium-chain acyl-[acyl-carrier-protein] hydrolase: olah (122864998).
* Decanoyl-[acp] => Decanoic acid. Decanoyl-[acp] + H2O <=> Acyl-carrier protein + Decanoic acid (R08158, EC 3.1.2.21). Catalysed by medium-chain acyl-[acyl-carrier-protein] hydrolase: olah.
* Dodecanoyl-[acyl-carrier protein] => Dodecanoic acid. Dodecanoyl-[acyl-carrier protein] + H2O <=> Acyl-carrier protein + Dodecanoic acid (R04014, EC 3.1.2.21). Catalysed by medium-chain acyl-[acyl-carrier-protein] hydrolase: olah.
* Tetradecanoyl-[acp] => Tetradecanoic acid. Tetradecanoyl-[acp] + H2O <=> Acyl-carrier protein + Tetradecanoic acid (R08159, EC 3.1.2.14). Catalysed by fatty acid synthase, animal type: fasn.
* Hexadecanoyl-[acp] => Hexadecanoic acid. Hexadecanoyl-[acp] + H2O <=> Acyl-carrier protein + Hexadecanoic acid (R01706, EC 2.3.1.85). Catalysed by fatty acid synthase, animal type: fasn.
* Malonyl-CoA + Acetyl-CoA => Long-chain fatty acid. Acetyl-CoA + n Malonyl-CoA + 2n NADPH + 2n H+ <=> Long-chain fatty acid + n CO2 + 2n NADP+ + (n+1) CoA + n H2O (R05188, EC 2.3.1.85). Catalysed by fatty acid synthase, animal type: fasn.
* Long-chain fatty acid => Long-chain acyl-CoA. ATP + Long-chain fatty acid + CoA <=> AMP + Diphosphate + Long-chain acyl-CoA (R00390, EC 6.2.1.3). Catalysed by long-chain-fatty-acid---CoA ligase: acsl5, acsl1a, acsl2, acsl3a, acsl4a, 122880792, 122886804, acsl6; long-chain-fatty-acid---CoA ligase: acsbg1, 122875834, acsbg2.
* Malonate => Malonyl-CoA. ATP + Malonate + CoA <=> AMP + Diphosphate + Malonyl-CoA (R12300, EC 6.2.1.76, 6.2.1.-). Catalysed by malonyl-CoA/methylmalonyl-CoA synthetase: acsf3 (122880593).
* Long-chain acyl-[acyl-carrier protein] => Long-chain fatty acid. Long-chain acyl-[acyl-carrier protein] + H2O <=> Acyl-carrier protein + Long-chain fatty acid (R12329, EC 3.1.2.21). Catalysed by medium-chain acyl-[acyl-carrier-protein] hydrolase: olah.

## Other genes on the map
* hsd17b8 (122864403): 17beta-estradiol 17-dehydrogenase / 3alpha(17beta)-hydroxysteroid dehydrogenase (NAD+) / 3-oxoacyl-[acyl-carrier protein] reductase alpha subunit [K13370; EC 1.1.1.62, 1.1.1.239]

## Modules complete in this genome
* beta-Oxidation, acyl-CoA synthesis (M00086)
* Fatty acid biosynthesis, initiation (M00082)
* Fatty acid biosynthesis, elongation (M00083)
